L-threonine biosynthesis in Pseudaminobacter soli (ex Li et al. 2025)

Class: Amino-acid biosynthesis. Proteins placed by automatic annotation (unreviewed entries).

Sub-pathway: L-threonine from L-aspartate
Step 1 of 5: aspartate kinase (EC 2.7.2.4). Genes: C7I85_27070 (A0A2P7RXN0)
  L-aspartate + ATP = 4-phospho-L-aspartate + ADP [RHEA:23776]
Step 2 of 5: aspartate-semialdehyde dehydrogenase (EC 1.2.1.11). Genes: asd (C7I85_07245, A0A2P7SI19)
  L-aspartate 4-semialdehyde + phosphate + NADP(+) = 4-phospho-L-aspartate + NADPH + H(+) [RHEA:24284]
Step 4 of 5: homoserine kinase (EC 2.7.1.39). Genes: thrB (C7I85_10255, A0A2P7SG11)
  L-homoserine + ATP = O-phospho-L-homoserine + ADP + H(+) [RHEA:13985]
Step 5 of 5: threonine synthase (EC 4.2.3.1). Genes: C7I85_10215 (A0A2P7SGZ5)
  O-phospho-L-homoserine + H2O = L-threonine + phosphate [RHEA:10840]

Not placed at a step:
Other members. Genes: C7I85_15615 (A0A2P7SBC1)
